Protein pupylation in Georgenia satyanarayanai

Class: Protein modification. Proteins placed by automatic annotation (unreviewed entries).

Other members. Genes: pafA (SAMN05216184_101827, A0A2Y8ZYY5)
